FXN: predicted functional interactions
Reactome functional interaction network. Organism: Homo sapiens.

- FXN has a predicted functional interaction (classifier score) with COX4I1 (0.89), GLRX5 (0.91), PRDX2 (0.89), SDHA (0.90).